Organism: Alteribacillus bidgolensis. Proteins placed by automatic annotation (unreviewed entries).

Sub-pathway: GMP from XMP (L-Gln route)
Step 1 of 1: GMP synthase (glutamine-hydrolyzing) (EC 6.3.5.2). Genes: guaA (SAMN05216352_107134, A0A1G8KAH0)
  XMP + L-glutamine + ATP + H2O = GMP + L-glutamate + AMP + diphosphate + 2 H(+) [RHEA:11680]

Pathway: GMP biosynthesis (purine metabolism) in Alteribacillus bidgolensis.
